Organism: Musa acuminata
Source: MapMan bin assignment (PLAZA 5.0)

Genes assigned to this bin (23):
Ma11_g04440, Ma06_g03710, Ma05_g16260, Ma05_g16270, Ma02_g24710, Ma06_g15120, Ma03_g15970, Ma06_g16010, Ma01_g15160, Ma01_g10790, Ma02_g13550, Ma08_g29240, Ma08_g31570, Ma02_g22040, Ma06_g15110, Ma11_g15300, Ma06_g15140, Ma04_g25190, Ma04_g17640, Ma08_g29260, Ma04_g32330, Ma05_g21380, Ma06_g15130

MapMan bin: Enzyme classification > EC_3 hydrolases > EC_3.4 hydrolase acting on peptide bond (peptidase)
Identifier: 50.3.4
Parent bin: Enzyme classification > EC_3 hydrolases
